Vesicle trafficking > post-Golgi trafficking > clathrin coated vesicle (CCV) machinery > AP-5 cargo adaptor complex
Coffea canephora, MapMan bin assignment (PLAZA 5.0)

Identifier: 22.3.1.6
Parent bin: Vesicle trafficking > post-Golgi trafficking > clathrin coated vesicle (CCV) machinery
Child terms with annotated genes: Vesicle trafficking > post-Golgi trafficking > clathrin coated vesicle (CCV) machinery > AP-5 cargo adaptor complex > large subunit zeta (AP5Z) (1); Vesicle trafficking > post-Golgi trafficking > clathrin coated vesicle (CCV) machinery > AP-5 cargo adaptor complex > large subunit beta (AP5B) (1); Vesicle trafficking > post-Golgi trafficking > clathrin coated vesicle (CCV) machinery > AP-5 cargo adaptor complex > medium subunit mu (AP5M) (1)

Vesicle trafficking > post-Golgi trafficking > clathrin coated vesicle (CCV) machinery > AP-5 cargo adaptor complex > large subunit zeta (AP5Z) (1):
- Cc05_g13400

Vesicle trafficking > post-Golgi trafficking > clathrin coated vesicle (CCV) machinery > AP-5 cargo adaptor complex > large subunit beta (AP5B) (1):
Cc07_g19490

Vesicle trafficking > post-Golgi trafficking > clathrin coated vesicle (CCV) machinery > AP-5 cargo adaptor complex > medium subunit mu (AP5M) (1):
Cc03_g02810
